Organism: Candidatus Promineifilum breve Cfx-K, genome GCF_900066015.1 (Chloroflexota); 11 of 11 orthologous groups of one pathway present.

- MurA, UDP-N-acetylglucosamine enolpyruvyl transferase (COG0766; EC 2.5.1.7): CFX0092_RS16985 (WP_095044688.1, 431 aa)
- MurB, UDP-N-acetylmuramate dehydrogenase (COG0812; 1.3.1.98): CFX0092_RS04165 (WP_095042322.1, 316 aa)
- MurC, UDP-N-acetylmuramate-alanine ligase (COG0773; EC 6.3.2.8): CFX0092_RS04160 (WP_095042321.1, 479 aa)
- MurD, UDP-N-acetylmuramoylalanine-D-glutamate ligase (COG0771; EC 6.3.2.9): CFX0092_RS04140 (WP_157912891.1, 460 aa)
- MurE, UDP-N-acetylmuramyl tripeptide synthase (COG0769; EC 6.3.2.13): CFX0092_RS09410 (WP_095043282.1, 637 aa)
- MurF, UDP-N-acetylmuramyl pentapeptide synthase (COG0770; EC 6.3.2.10): CFX0092_RS04130 (WP_095042315.1, 472 aa)
- Rfe, UDP-N-acetylmuramyl pentapeptide phosphotransferase/UDP-N-acetylglucosamine-1-phosphate transferase (COG0472; EC 2.7.8.13): CFX0092_RS00335 (WP_095041623.1, 339 aa), CFX0092_RS04135 (WP_095042316.1, 328 aa), CFX0092_RS15070 (WP_157913211.1, 350 aa)
- MurG, UDP-N-acetylglucosamine:LPS N-acetylglucosamine transferase (COG0707; EC 2.4.1.227): CFX0092_RS04150 (WP_095042319.1, 393 aa), CFX0092_RS06265 (WP_095042704.1, 391 aa), CFX0092_RS18870 (WP_162292532.1, 413 aa)
- MurI, Glutamate racemase (COG0796; EC 5.1.1.3): CFX0092_RS14895 (WP_197699798.1, 268 aa)
- DdlA, D-alanine-D-alanine ligase (COG1181; EC 6.3.2.4): CFX0092_RS04170 (WP_095042323.1, 392 aa), CFX0092_RS06415 (WP_095042732.1, 350 aa)
- Alr, Alanine racemase (COG0787; EC 5.1.1.1): CFX0092_RS14745 (WP_095044274.1, 395 aa)

Pathway or system: Mureine biosynthesis.
